S-adenosylmethioninamine biosynthesis in Phtheirospermum japonicum

Class: Amine and polyamine biosynthesis. Proteins placed by automatic annotation (unreviewed entries).

Sub-pathway: S-adenosylmethioninamine from S-adenosyl-L-methionine
Step 1 of 1: adenosylmethionine decarboxylase (EC 4.1.1.50). Genes: PHJA_002004800 (A0A830CHX8), PHJA_002316200 (A0A830CU43), PHJA_002282800 (A0A830CUU2), PHJA_002503800 (A0A830CX48)
  S-adenosyl-L-methionine + H(+) = S-adenosyl 3-(methylsulfanyl)propylamine + CO2 [RHEA:15981]
